MapMan bin: Lipid metabolism > fatty acid biosynthesis > acetyl-CoA generation
Species: Selaginella moellendorffii
Database: MapMan bin assignment (PLAZA 5.0)
Identifier: 5.1.2
Parent bin: Lipid metabolism > fatty acid biosynthesis
Child terms with annotated genes: Lipid metabolism > fatty acid biosynthesis > acetyl-CoA generation > plastidial pyruvate kinase (2); Lipid metabolism > fatty acid biosynthesis > acetyl-CoA generation > plastidial pyruvate dehydrogenase complex (6); Lipid metabolism > fatty acid biosynthesis > acetyl-CoA generation > plastidial acetyl-CoA synthetase (2); Lipid metabolism > fatty acid biosynthesis > acetyl-CoA generation > malonyl-CoA decarboxylase (1)

Lipid metabolism > fatty acid biosynthesis > acetyl-CoA generation > plastidial pyruvate kinase (2):
SMO228G0071, SMO116G0304

Lipid metabolism > fatty acid biosynthesis > acetyl-CoA generation > plastidial pyruvate dehydrogenase complex (6):
SMO118G0177 SMO201G0028 SMO201G0070 SMO236G0061 SMO353G0346 SMO367G0768

Lipid metabolism > fatty acid biosynthesis > acetyl-CoA generation > plastidial acetyl-CoA synthetase (2):
SMO361G0284, SMO137G0374

Lipid metabolism > fatty acid biosynthesis > acetyl-CoA generation > malonyl-CoA decarboxylase (1):
- SMO367G0626
